Phospholipid biosynthesis in Actinosynnema mirum DSM 43827

Genome GCF_000023245.1 (Actinomycetota); 6 of 8 orthologous groups present.

- PlsC, 1-acyl-sn-glycerol-3-phosphate acyltransferase (COG0204; EC 2.3.1.51): AMIR_RS06865 (WP_015800211.1, 239 aa), AMIR_RS06980 (WP_015800234.1, 245 aa), AMIR_RS08110 (WP_015800453.1, 255 aa), AMIR_RS24960 (WP_015803741.1, 260 aa), AMIR_RS28765 (WP_084799040.1, 252 aa), AMIR_RS29490 (WP_015804644.1, 244 aa), AMIR_RS29725 (WP_015804691.1, 233 aa), AMIR_RS29980 (WP_015804740.1, 330 aa), AMIR_RS33385 (WP_015805414.1, 332 aa)
  a 1-acyl-sn-glycero-3-phosphate + an acyl-CoA = a 1,2-diacyl-sn-glycero-3-phosphate + CoA
- CdsA, CDP-diglyceride synthetase (COG0575; EC 2.7.7.41): AMIR_RS29270 (WP_015804601.1, 281 aa)
  a 1,2-diacyl-sn-glycero-3-phosphate + CTP + H(+) = a CDP-1,2-diacyl-sn-glycerol + diphosphate
- Cls, Phosphatidylserine/phosphatidylglycerophosphate/cardiolipin synthase (COG1502; EC 2.7.8.8): AMIR_RS04985 (WP_012783612.1, 470 aa)
  a CDP-1,2-diacyl-sn-glycerol + L-serine = a 1,2-diacyl-sn-glycero-3-phospho-L-serine + CMP + H(+)
- Psd, Phosphatidylserine decarboxylase (COG0688; EC 4.1.1.65): AMIR_RS02200 (WP_012783066.1, 237 aa)
  a 1,2-diacyl-sn-glycero-3-phospho-L-serine + H(+) = a 1,2-diacyl-sn-glycero-3-phosphoethanolamine + CO2
- PgsA, Phosphatidylglycerophosphate synthase (COG0558; EC 2.7.8.5): AMIR_RS10490 (WP_015800926.1, 215 aa), AMIR_RS26555 (WP_015804062.1, 203 aa), AMIR_RS28735 (WP_240439089.1, 177 aa)
  a CDP-1,2-diacyl-sn-glycerol + sn-glycerol 3-phosphate = a 1,2-diacyl-sn-glycero-3-phospho-(1'-sn-glycero-3'-phosphate) + CMP + H(+)
- PgpB, Membrane-associated phospholipid phosphatase (COG0671; EC 3.1.3.27): AMIR_RS40895 (WP_015800431.1, 736 aa)
  a 1,2-diacyl-sn-glycero-3-phospho-(1'-sn-glycero-3'-phosphate) + H2O = a 1,2-diacyl-sn-glycero-3-phospho-(1'-sn-glycerol) + phosphate
Not found in this genome: PlsB (COG2937), PgpA (COG1267)
